# Protein translocation > mitochondrion > inner mitochondrion membrane presequence-dependent insertion system

Organism: Anthoceros agrestis
Source: MapMan bin assignment (PLAZA 5.0)

Protein translocation > mitochondrion > inner mitochondrion membrane presequence-dependent insertion system > membrane insertase (Oxa1) (2):
AagrBONN_evm.TU.Sc2ySwM_117.3538, AagrBONN_evm.TU.Sc2ySwM_228.702

Identifier: 23.2.5
Parent bin: Protein translocation > mitochondrion
Child terms with annotated genes: Protein translocation > mitochondrion > inner mitochondrion membrane presequence-dependent insertion system > membrane insertase (Oxa1) (2)
